Clusters of the STRING functional association network
Organism: Ruminococcus flavefaciens
Each line gives the genes, then the name.

SFW49693.1, SFW52194.1, dnaA, SFW52497.1, SFW52511.1, recF, SFW52537.1, SFW52548.1, gyrB, SFW52573.1, gyrA, SFW52599.1, ligA, SFW13185.1, SFW15765.1, SFW15860.1, SFW16256.1, SFW16663.1, SFW19249.1, nth, SFW19744.1, SFW19757.1, SFW19768.1, ybeY, recO, mutS2, SFW21360.1, SFW24052.1, SFW27075.1, dnaX, SFW27099.1, recR, SFW27631.1, SFW27641.1, SFW27654.1, recA, uvrC, SFW32586.1, polC, rnhA, pth, mfd, SFW38120.1, SFW38592.1, SFW40126.1, ung, SFW40369.1, mutS, mutL, uvrA, lexA, SFW47226.1, sbcD, SFW48052.1, uvrB -> Catalytic activity, acting on DNA, and DNA replication
SFW49693.1, SFW52194.1, dnaA, SFW52497.1, SFW52511.1, recF, SFW52537.1, SFW52548.1, gyrB, SFW52573.1, gyrA, SFW52599.1, ligA, SFW13185.1, SFW15765.1, SFW15860.1, SFW16256.1, SFW16663.1, SFW19249.1, nth, mutS2, SFW21360.1, SFW24052.1, SFW27075.1, dnaX, SFW27099.1, recR, SFW27631.1, SFW27641.1, SFW27654.1, recA, uvrC, SFW32586.1, polC, rnhA, pth, mfd, SFW38120.1, SFW38592.1, SFW40126.1, ung, SFW40369.1, mutS, mutL, uvrA, lexA, SFW47226.1, sbcD, SFW48052.1, uvrB -> Mixed, incl. Mismatch repair, and DNA repair
SFW52194.1, SFW52497.1, ligA, SFW13185.1, SFW15765.1, SFW16256.1, SFW16663.1, SFW19249.1, nth, mutS2, SFW24052.1, SFW27075.1, dnaX, SFW27099.1, recR, recA, uvrC, SFW32586.1, polC, rnhA, SFW38592.1, ung, SFW40369.1, mutS, mutL, uvrA, lexA, SFW47226.1, sbcD, SFW48052.1, uvrB -> Mismatch repair, and SOS response
SFW52497.1, ligA, SFW13185.1, SFW16256.1, SFW16663.1, SFW19249.1, mutS2, SFW24052.1, dnaX, recA, uvrC, SFW32586.1, polC, rnhA, SFW38592.1, SFW40369.1, mutS, mutL, uvrA, lexA, SFW47226.1, sbcD, SFW48052.1, uvrB -> Mismatch repair, and DNA repair complex
SFW52497.1, ligA, SFW16663.1, SFW19249.1, mutS2, SFW24052.1, recA, uvrC, SFW38592.1, mutS, mutL, uvrA, lexA, sbcD, SFW48052.1, uvrB -> DNA damage sensor activity, and Nucleotide excision repair
SFW52497.1, ligA, SFW19249.1, recA, uvrC, SFW38592.1, uvrA, lexA, sbcD, SFW48052.1, uvrB -> SOS response, and DNA replication
ligA, SFW19249.1, uvrC, uvrA, uvrB -> DNA excision, and DNA helicase, UvrD/REP type
SFW16663.1, mutS2, SFW24052.1, mutS, mutL -> Mismatched DNA binding
SFW13185.1, SFW16256.1, dnaX, SFW32586.1, SFW40369.1 -> DNA polymerase complex, and Helix-hairpin-helix motif
SFW49693.1, dnaA, SFW52511.1, recF, SFW52537.1, SFW52548.1, gyrB, SFW52573.1, gyrA, SFW52599.1, SFW15860.1, SFW21360.1, SFW27631.1, SFW27641.1, SFW27654.1 -> Mixed, incl. DNA-templated DNA replication, and Calcineurin-like phosphoesterase superfamily domain
SFW52511.1, recF, SFW52537.1, gyrB, gyrA -> DNA topoisomerase, type IIA-like domain superfamily, and AAA domain
dnaA, SFW15860.1, SFW21360.1, SFW27631.1, SFW27641.1, SFW27654.1 -> Primosome complex, and DNA replication initiation
SFW19744.1, SFW19757.1, SFW19768.1, ybeY, recO -> Mixed, incl. CYTH-like domain superfamily, and K Homology domain, type 1 superfamily
SFW16153.1, coaE, SFW16180.1, prfA, SFW16206.1, SFW16219.1, SFW29105.1, SFW29113.1, SFW29123.1, SFW29135.1, SFW29144.1, SFW29155.1, recX, rimO, SFW29212.1 -> Mixed, incl. Peptidyl-glutamine methylation, and Two-component regulatory system
prfA, SFW29105.1, SFW29113.1, SFW29123.1, SFW29135.1, SFW29144.1 -> Mixed, incl. Peptidyl-glutamine methylation, and HAMP domain
SFW16153.1, coaE, SFW16180.1, SFW16206.1, SFW16219.1 -> Mixed, incl. dephospho-CoA kinase activity, and DHBP synthase RibB-like alpha/beta domain superfamily
SFW20281.1, SFW27342.1, SFW40206.1, SFW40217.1, trpS, SFW40252.1, SFW40262.1, SFW40274.1, SFW43255.1, SFW43267.1, SFW43282.1, SFW43294.1, SFW43306.1, SFW43317.1 -> Mostly uncharacterized, incl. tryptophan-tRNA ligase activity, and Histone-like DNA-binding protein
SFW43255.1, SFW43267.1, SFW43282.1, SFW43294.1, SFW43317.1 -> Mixed, incl. Formyl transferase-like, C-terminal domain superfamily, and Transcription regulator LuxR, C-terminal
SFW20281.1, SFW40217.1, trpS, SFW40252.1, SFW40262.1 -> Mixed, incl. tryptophan-tRNA ligase activity, and Histone-like DNA-binding protein
SFW49941.1, SFW53934.1, SFW10811.1, SFW11235.1, SFW11450.1, SFW13114.1, SFW15901.1, SFW15910.1, murB, SFW20269.1, SFW20421.1, SFW20432.1, SFW20442.1, ftsE, ddl, SFW20591.1, SFW20604.1, SFW20618.1, murA, ddl-2, SFW27277.1, SFW27470.1, SFW27478.1, SFW27487.1, SFW33715.1, SFW33724.1, SFW33732.1, SFW33742.1, SFW33751.1, SFW34215.1, SFW39886.1, SFW41139.1, SFW42794.1, SFW42809.1, SFW42839.1, SFW42853.1, SFW42881.1, SFW42894.1, murC, mraZ, rsmH, SFW43124.1, SFW43137.1, murE, mraY, SFW43176.1, murG, murA-2, SFW43213.1, SFW48307.1 -> Mixed, incl. Peptidoglycan biosynthesis, and Peptidase family M23
SFW49941.1, SFW53934.1, SFW10811.1, SFW11235.1, SFW11450.1, SFW13114.1, SFW15901.1, SFW15910.1, murB, SFW20269.1, SFW20421.1, SFW20432.1, SFW20442.1, ftsE, ddl, SFW20591.1, SFW20604.1, SFW20618.1, murA, ddl-2, SFW27277.1, SFW27470.1, SFW27478.1, SFW27487.1, SFW34215.1, SFW39886.1, SFW41139.1, SFW42794.1, SFW42809.1, SFW42839.1, SFW42853.1, SFW42881.1, SFW42894.1, murC, mraZ, rsmH, SFW43124.1, SFW43137.1, murE, mraY, SFW43176.1, murG, murA-2, SFW43213.1, SFW48307.1 -> Mixed, incl. Peptidoglycan biosynthesis, and Peptidase family M23
SFW53934.1, SFW10811.1, SFW11235.1, SFW11450.1, SFW13114.1, SFW15901.1, SFW15910.1, murB, SFW20421.1, SFW20432.1, SFW20442.1, ftsE, ddl, murA, ddl-2, SFW27277.1, SFW27470.1, SFW27487.1, SFW42794.1, SFW42809.1, SFW42839.1, SFW42853.1, SFW42881.1, SFW42894.1, murC, mraZ, rsmH, SFW43124.1, SFW43137.1, murE, mraY, SFW43176.1, murG, murA-2, SFW43213.1, SFW48307.1 -> Mixed, incl. Regulation of cell shape, and Penicillin binding protein transpeptidase domain
SFW53934.1, SFW11235.1, SFW11450.1, SFW13114.1, SFW15901.1, SFW15910.1, murB, ddl, murA, ddl-2, SFW27277.1, SFW27470.1, SFW42794.1, SFW42809.1, SFW42853.1, SFW42881.1, SFW42894.1, murC, SFW43137.1, murE, mraY, SFW43176.1, murG, murA-2, SFW43213.1, SFW48307.1 -> Regulation of cell shape, and Penicillin binding protein transpeptidase domain
murB, ddl, murA, SFW27277.1, SFW42794.1, SFW42809.1, murC, murE, mraY, murG, murA-2 -> Peptidoglycan synthesis
SFW27277.1, murC, murE, mraY, murG -> Mur ligase, C-terminal, and UDP-glycosyltransferase activity
SFW11235.1, SFW11450.1, SFW13114.1, SFW15901.1, SFW15910.1, SFW27470.1, SFW42853.1, SFW42881.1, SFW42894.1, SFW43137.1, SFW43176.1, SFW43213.1, SFW48307.1 -> Penicillin binding protein transpeptidase domain, and Cell cycle protein
SFW15901.1, SFW15910.1, SFW27470.1, SFW43137.1, SFW43213.1 -> Penicillin binding protein transpeptidase domain, and Cell division site
SFW11235.1, SFW42853.1, SFW42881.1, SFW42894.1, SFW48307.1 -> Actin, and Penicillin-binding protein, transpeptidase
SFW20421.1, SFW20432.1, SFW20442.1, ftsE, SFW27487.1 -> Peptidase family M23, and Peptidase M50
SFW49941.1, SFW20269.1, SFW27478.1, SFW34215.1, SFW39886.1 -> D-alanyl-D-alanine carboxypeptidase
SFW33715.1, SFW33724.1, SFW33732.1, SFW33742.1, SFW33751.1 -> Mixed, incl. UDP-N-acetylglucosamine metabolic process, and Lipase activity
miaB, SFW40987.1, SFW40999.1, SFW41009.1, SFW41017.1, SFW41040.1, SFW41058.1, SFW41067.1, miaA, hfq, SFW41098.1, SFW41109.1, sepF, SFW41133.1, lspA, SFW41171.1, SFW41179.1, SFW41187.1, ftsZ -> Mixed, incl. Reproductive process, and S4 RNA-binding domain
miaB, SFW40987.1, SFW40999.1, SFW41009.1, SFW41017.1, SFW41040.1, SFW41058.1, SFW41067.1, miaA, hfq, SFW41098.1, SFW41109.1 -> Mostly uncharacterized, incl. Alanine racemase, N-terminal, and TRAM domain
miaB, miaA, hfq, SFW41098.1, SFW41109.1 -> Mixed, incl. Alanine racemase, N-terminal, and TRAM domain
sepF, SFW41133.1, lspA, SFW41171.1, SFW41179.1, SFW41187.1, ftsZ -> Mixed, incl. Reproductive process, and Thylakoid
SFW16492.1, SFW16506.1, SFW16520.1, SFW16535.1, SFW16556.1 -> Mixed, incl. Peptidase U32, and 5-formyltetrahydrofolate cyclo-ligase-like domain superfamily
SFW50215.1, trmFO, plsX, SFW11617.1, smc, SFW11657.1, SFW11670.1, nadD, SFW11688.1, SFW11707.1, SFW11739.1, aroQ, SFW11761.1, SFW12049.1, SFW12061.1, SFW12074.1, SFW12088.1, SFW12109.1, SFW12124.1, SFW12133.1, SFW12146.1, SFW12156.1, SFW12165.1, SFW12180.1, SFW12191.1, SFW12208.1, SFW20046.1, cmk, SFW20073.1, SFW23856.1, SFW23870.1, plsY, der, plsY-2, gpsA -> Mixed, incl. Phospholipid metabolism, and Acetyltransferase (GNAT) domain
trmFO, plsX, SFW11617.1, SFW11657.1, SFW11670.1, nadD, SFW11688.1, SFW11707.1, SFW11739.1, aroQ, SFW11761.1, SFW20046.1, cmk, SFW20073.1, SFW23856.1, SFW23870.1, plsY, der, plsY-2, gpsA -> Mixed, incl. Phospholipid metabolism, and RNA capping
trmFO, SFW11617.1, SFW11657.1, SFW11670.1, nadD, SFW11688.1, SFW11707.1, SFW11739.1, aroQ, SFW11761.1 -> Mixed, incl. RNA capping, and Peptidase M24
SFW11657.1, SFW11670.1, nadD, SFW11688.1, SFW11707.1 -> Mixed, incl. RNA capping, and Cytidylyltransferase-like
